Lanosterol biosynthesis in Sus scrofa

Class: Terpene metabolism. Proteins placed by automatic annotation (unreviewed entries).

Sub-pathway: lanosterol from farnesyl diphosphate
Step 1 of 3: squalene synthase (EC 2.5.1.21). Genes: FDFT1 (A0A5G2QVA5)
  2 (2E,6E)-farnesyl diphosphate + NADPH + H(+) = squalene + 2 diphosphate + NADP(+) [RHEA:32295]
  2 (2E,6E)-farnesyl diphosphate + NADH + H(+) = squalene + 2 diphosphate + NAD(+) [RHEA:32299]
  presqualene diphosphate + NADPH + H(+) = squalene + diphosphate + NADP(+) [RHEA:22232]
  presqualene diphosphate + NADH + H(+) = squalene + diphosphate + NAD(+) [RHEA:22228]
  2 (2E,6E)-farnesyl diphosphate = presqualene diphosphate + diphosphate [RHEA:22672]
Step 1 of 3: squalene synthase (EC 2.5.1.21). Genes: FDFT1 (A0A5G2RCH3)
  2 (2E,6E)-farnesyl diphosphate + NADH + H(+) = squalene + 2 diphosphate + NAD(+) [RHEA:32299]
  2 (2E,6E)-farnesyl diphosphate + NADPH + H(+) = squalene + 2 diphosphate + NADP(+) [RHEA:32295]
  presqualene diphosphate + NADH + H(+) = squalene + diphosphate + NAD(+) [RHEA:22228]
  presqualene diphosphate + NADPH + H(+) = squalene + diphosphate + NADP(+) [RHEA:22232]
  2 (2E,6E)-farnesyl diphosphate = presqualene diphosphate + diphosphate [RHEA:22672]
Step 1 of 3: squalene synthase (EC 2.5.1.21). Genes: FDFT1 (A0A286ZNE7)
  2 (2E,6E)-farnesyl diphosphate + NADH + H(+) = squalene + 2 diphosphate + NAD(+) [RHEA:32299]
  2 (2E,6E)-farnesyl diphosphate + NADPH + H(+) = squalene + 2 diphosphate + NADP(+) [RHEA:32295]
  presqualene diphosphate + NADPH + H(+) = squalene + diphosphate + NADP(+) [RHEA:22232]
  presqualene diphosphate + NADH + H(+) = squalene + diphosphate + NAD(+) [RHEA:22228]
  2 (2E,6E)-farnesyl diphosphate = presqualene diphosphate + diphosphate [RHEA:22672]
Step 1 of 3: squalene synthase (EC 2.5.1.21). Genes: FDFT1 (A0A5G2QZ00)
  2 (2E,6E)-farnesyl diphosphate + NADH + H(+) = squalene + 2 diphosphate + NAD(+) [RHEA:32299]
  2 (2E,6E)-farnesyl diphosphate + NADPH + H(+) = squalene + 2 diphosphate + NADP(+) [RHEA:32295]
  presqualene diphosphate + NADPH + H(+) = squalene + diphosphate + NADP(+) [RHEA:22232]
  2 (2E,6E)-farnesyl diphosphate = presqualene diphosphate + diphosphate [RHEA:22672]
  presqualene diphosphate + NADH + H(+) = squalene + diphosphate + NAD(+) [RHEA:22228]
Step 1 of 3: squalene synthase (EC 2.5.1.21). Genes: FDFT1 (I3LFX7)
  2 (2E,6E)-farnesyl diphosphate + NADH + H(+) = squalene + 2 diphosphate + NAD(+) [RHEA:32299]
  2 (2E,6E)-farnesyl diphosphate + NADPH + H(+) = squalene + 2 diphosphate + NADP(+) [RHEA:32295]
  2 (2E,6E)-farnesyl diphosphate = presqualene diphosphate + diphosphate [RHEA:22672]
  presqualene diphosphate + NADH + H(+) = squalene + diphosphate + NAD(+) [RHEA:22228]
  presqualene diphosphate + NADPH + H(+) = squalene + diphosphate + NADP(+) [RHEA:22232]
Step 2 of 3: squalene monooxygenase (EC 1.14.14.17). Genes: SQLE (A7L861)
  squalene + reduced [NADPH--hemoprotein reductase] + O2 = (S)-2,3-epoxysqualene + oxidized [NADPH--hemoprotein reductase] + H2O + H(+) [RHEA:25282]

Not placed at a step:
Other members. Genes: SQLE (A0ACM8QDW6)
